Organism: Monosporascus ibericus. Proteins placed by automatic annotation (unreviewed entries).

Other members. Genes: DL764_003475 (A0A4Q4TJQ9)

Pathway: L-lysine degradation via saccharopine pathway (amino-acid degradation) in Monosporascus ibericus.
